# Phenylalanine metabolism - Ruegeria pomeroyi
KEGG pathway sil00360
Organism: Ruegeria pomeroyi (Prokaryotes > Bacteria > Alphaproteobacteria > Ruegeria)
Genes are placed on KEGG's reference pathway by orthology. The organism may not use every step.
Class: Metabolism > Amino acid metabolism

Phenylacetate degradation, phenylaxetate => acetyl-CoA/succinyl-CoA (module M00878, partly present)
(1) Phenylacetic acid => Phenylacetyl-CoA. ATP + Phenylacetic acid + CoA <=> AMP + Diphosphate + Phenylacetyl-CoA (R02539, EC 6.2.1.30). Catalysed by phenylacetate-CoA ligase: paaF (SPO0742).
(2) Phenylacetyl-CoA => 2-(1,2-Epoxy-1,2-dihydrophenyl)acetyl-CoA. Phenylacetyl-CoA + Oxygen + NADPH + H+ <=> 2-(1,2-Epoxy-1,2-dihydrophenyl)acetyl-CoA + H2O + NADP+ (R09838, EC 1.14.13.149). Catalysed by ring-1,2-phenylacetyl-CoA epoxidase subunit PaaA: SPO0752, paaG (SPO0757); ring-1,2-phenylacetyl-CoA epoxidase subunit PaaB: paaH (SPO0756); ring-1,2-phenylacetyl-CoA epoxidase subunit PaaC: paaI (SPO0755); ring-1,2-phenylacetyl-CoA epoxidase subunit PaaD: paaJ (SPO0754); ring-1,2-phenylacetyl-CoA epoxidase subunit PaaE: paaK (SPO0753).
(3) 2-(1,2-Epoxy-1,2-dihydrophenyl)acetyl-CoA <=> 2-Oxepin-2(3H)-ylideneacetyl-CoA (R09837, EC 5.3.3.18). Catalysed by 2-(1,2-epoxy-1,2-dihydrophenyl)acetyl-CoA isomerase: paaB (SPO0740), SPO1882.
(4) 2-Oxepin-2(3H)-ylideneacetyl-CoA => 3-Oxo-5,6-dehydrosuberyl-CoA semialdehyde. 2-Oxepin-2(3H)-ylideneacetyl-CoA + H2O <=> 3-Oxo-5,6-dehydrosuberyl-CoA semialdehyde (R09836, EC 3.3.2.12). Catalysed by oxepin-CoA hydrolase / 3-oxo-5,6-dehydrosuberyl-CoA semialdehyde dehydrogenase: paaZ (SPO0735).
(5) 3-Oxo-5,6-dehydrosuberyl-CoA semialdehyde => 3-Oxo-5,6-dehydrosuberyl-CoA. 3-Oxo-5,6-dehydrosuberyl-CoA semialdehyde + NADP+ + H2O <=> 3-Oxo-5,6-dehydrosuberyl-CoA + NADPH + H+ (R09820, EC 1.2.1.91). Catalysed by oxepin-CoA hydrolase / 3-oxo-5,6-dehydrosuberyl-CoA semialdehyde dehydrogenase: paaZ.
(6) 3-Oxo-5,6-dehydrosuberyl-CoA => 5-Carboxy-2-pentenoyl-CoA. 3-Oxo-5,6-dehydrosuberyl-CoA + CoA <=> 5-Carboxy-2-pentenoyl-CoA + Acetyl-CoA (R09839, EC 2.3.1.223). Catalysed by 2-(1,2-epoxy-1,2-dihydrophenyl)acetyl-CoA isomerase: paaB, SPO1882.
(7) 5-Carboxy-2-pentenoyl-CoA => (3S)-3-Hydroxyadipyl-CoA. Reaction R06942. No gene is listed for this step.
(8) (3S)-3-Hydroxyadipyl-CoA => 3-Oxoadipyl-CoA. (3S)-3-Hydroxyadipyl-CoA + NAD+ <=> 3-Oxoadipyl-CoA + NADH + H+ (R06941, EC 1.1.1.157). Catalysed by 3-hydroxybutyryl-CoA dehydrogenase: bhbD (SPO0717), SPO1467.
(9) 3-Oxoadipyl-CoA => Succinyl-CoA. Reaction R00829. No gene is listed for this step.

Further reactions
trans-Cinnamate => cis-3-(3-Carboxyethenyl)-3,5-cyclohexadiene-1,2-diol. trans-Cinnamate + Oxygen + NADH + H+ <=> cis-3-(3-Carboxyethenyl)-3,5-cyclohexadiene-1,2-diol + NAD+ (R06783, EC 1.14.12.19). Catalysed by 3-phenylpropionate/trans-cinnamate dioxygenase ferredoxin reductase component: SPO3737.
trans-3-Hydroxycinnamate => trans-2,3-Dihydroxycinnamate. trans-3-Hydroxycinnamate + Oxygen + NADH + H+ <=> trans-2,3-Dihydroxycinnamate + H2O + NAD+ (R06787, EC 1.14.13.127). Catalysed by 3-(3-hydroxy-phenyl)propionate hydroxylase: SPO0682.
3-(3-Hydroxyphenyl)propanoic acid => 3-(2,3-Dihydroxyphenyl)propanoate. 3-(3-Hydroxyphenyl)propanoic acid + Oxygen + NADH + H+ <=> 3-(2,3-Dihydroxyphenyl)propanoate + H2O + NAD+ (R06786, EC 1.14.13.127). Catalysed by 3-(3-hydroxy-phenyl)propionate hydroxylase: SPO0682.
Phenylpropanoate => cis-3-(Carboxy-ethyl)-3,5-cyclo-hexadiene-1,2-diol. Phenylpropanoate + Oxygen + NADH + H+ <=> cis-3-(Carboxy-ethyl)-3,5-cyclo-hexadiene-1,2-diol + NAD+ (R06782, EC 1.14.12.19). Catalysed by 3-phenylpropionate/trans-cinnamate dioxygenase ferredoxin reductase component: SPO3737.
Phenylacetyl-CoA => Phenylacetic acid. Phenylacetyl-CoA + H2O <=> Phenylacetic acid + CoA (R09840, EC 3.1.2.-). Catalysed by acyl-CoA thioesterase: paaD (SPO0741).
Phenyllactate <=> Phenylpyruvate. Phenyllactate + NAD+ <=> Phenylpyruvate + NADH + H+ (R01370, EC 1.1.1.237). Catalysed by hydroxycarboxylate dehydrogenase B: SPO1603.
Phenylpyruvate <=> L-Phenylalanine. L-Phenylalanine + 2-Oxoglutarate <=> Phenylpyruvate + L-Glutamate (R00694, EC 2.6.1.1, 2.6.1.9). Catalysed by aspartate aminotransferase: aspC-1 (SPO0584), aspC-2 (SPO1264); aspartate aminotransferase: tyrB (SPO3720); histidinol-phosphate aminotransferase: SPO1468, SPO1697, SPO3027, hisC (SPO3177).
D-Phenylalanine => Phenylpyruvate. D-Phenylalanine + H2O + Quinone <=> Phenylpyruvate + Ammonia + Hydroquinone (R01374, EC 1.4.5.1). Catalysed by D-amino-acid dehydrogenase: SPOA0168.
Phenylpyruvate => 2-Hydroxyphenylacetate. Phenylpyruvate + Oxygen <=> 2-Hydroxyphenylacetate + CO2 (R01372, EC 1.13.11.27). Catalysed by 4-hydroxyphenylpyruvate dioxygenase: hppD (SPO1426).
Phenylacetaldehyde <=> Phenylacetic acid. Phenylacetaldehyde + NAD+ + H2O <=> Phenylacetic acid + NADH + H+ (R02536, EC 1.2.1.39). Catalysed by phenylacetaldehyde dehydrogenase: feaB (SPOA0112).
D-Phenylalanine <=> Phenylpyruvate. D-Phenylalanine + 2-Oxoglutarate <=> Phenylpyruvate + D-Glutamate (R01582, EC 2.6.1.21). Catalysed by D-alanine transaminase: SPO3604.
2-Phenylacetamide => Phenylacetic acid. 2-Phenylacetamide + H2O <=> Phenylacetic acid + Ammonia (R02540, EC 3.5.1.4). Catalysed by amidase: nylA (SPO2527), SPO2583, SPO2938.
L-Phenylalanine => 2-Phenylacetamide. L-Phenylalanine + Oxygen <=> 2-Phenylacetamide + CO2 (R00698, EC 1.11.1.21). Catalysed by catalase-peroxidase: katG (SPOA0061).
L-Phenylalanine => Phenethylamine. L-Phenylalanine <=> Phenethylamine + CO2 (R00699, EC 4.1.1.28). Catalysed by aromatic-L-amino-acid/L-tryptophan decarboxylase: SPO3687.
Phenyllactate <=> Phenylpyruvate. Phenyllactate + NADP+ <=> Phenylpyruvate + NADPH + H+ (R01371, EC 1.1.1.237). Catalysed by hydroxycarboxylate dehydrogenase B: SPO1603.

Compounds on the reference map, across all species
Pyruvate; Acetyl-CoA; Succinate; L-Phenylalanine; L-Tyrosine; Acetaldehyde; Succinyl-CoA; Fumarate; Phenylpyruvate; trans-Cinnamate; Benzoyl-CoA; Phenylacetyl-CoA; 2-Hydroxy-2,4-pentadienoate; Phenylacetaldehyde; 4-Hydroxyphenylacetate; 3-(2-Hydroxyphenyl)propanoate; trans-2-Hydroxycinnamate; alpha-Oxo-benzeneacetic acid; 3-Oxoadipyl-CoA; D-Phenylalanine; 2-Phenylacetamide; 2-Hydroxy-3-phenylpropenoate; N-Acetyl-L-phenylalanine; 4-Hydroxy-2-oxopentanoate; 3-(2,3-Dihydroxyphenyl)propanoate; Phenylacetylglutamine; 2-Hydroxy-6-oxonona-2,4-diene-1,9-dioate; Phenethylamine; 3-Hydroxyphenylacetate; Phenylacetylglycine; Phenyllactate; Phenylpropanoate; 2-Hydroxyphenylacetate; Phenylethyl alcohol; 2,6-Dihydroxyphenylacetate; Phenylacetic acid; 3-(3-Hydroxyphenyl)propanoic acid; cis-3-(Carboxy-ethyl)-3,5-cyclo-hexadiene-1,2-diol; trans-3-Hydroxycinnamate; cis-3-(3-Carboxyethenyl)-3,5-cyclohexadiene-1,2-diol; trans-2,3-Dihydroxycinnamate; 2-Hydroxy-6-ketononatrienedioate; 5-Carboxy-2-pentenoyl-CoA; (3S)-3-Hydroxyadipyl-CoA; Phenylglyoxylyl-CoA; 3-Oxo-5,6-dehydrosuberyl-CoA; 3-Oxo-5,6-dehydrosuberyl-CoA semialdehyde; 2-Oxepin-2(3H)-ylideneacetyl-CoA; 2-(1,2-Epoxy-1,2-dihydrophenyl)acetyl-CoA

Related pathways
Glycolysis / Gluconeogenesis; Citrate cycle (TCA cycle); Tyrosine metabolism; Benzoate degradation; Phenylalanine, tyrosine and tryptophan biosynthesis; Styrene degradation
